Methylglyoxal Metabolism in Sediminibacterium ginsengisoli DSM 22335
Subsystem of EMBL GEMs Sediminibacterium ginsengisoli DSM 22335, a genome-scale metabolic model of Sediminibacterium ginsengisoli DSM 22335. It holds 4 reactions and 5 genes.
The model file names no subsystems; reactions are grouped by the subsystem or pathway that their identifiers have in BiGG, VMH, KEGG or MetaCyc, so a group may be only a fragment of its pathway.

- Dihydroxyacetone phosphate → Methylglyoxal + Phosphate in the cytosol. Methylglyoxal synthase (EC 4.2.3.3), encoded by WP_078829480.1 or WP_078830834.1 (can also be spontaneous).
- H+ + Methylglyoxal + NADPH → Acetol + NADP+ in the cytosol. Aldose reductase (methylglyoxal) (EC 1.1.1.-), encoded by WP_078829449.1.
- Reduced glutathione + Methylglyoxal → (R)-S-Lactoylglutathione in the cytosol. Lactoylglutathione lyase (EC 4.4.1.5), encoded by WP_078831345.1.
- H2O + (R)-S-Lactoylglutathione → Reduced glutathione + H+ + D-Lactate in the cytosol. Hydroxyacylglutathione hydrolase (EC 3.1.2.6), encoded by WP_078831244.1.

Genes: WP_078829449.1, WP_078831244.1, WP_078831345.1, WP_078829480.1, WP_078830834.1